One subsystem of EMBL GEMs Brevibacterium linens BS258, a genome-scale metabolic model of Brevibacterium linens BS258: 29 reactions and 17 genes.
The model file names no subsystems; reactions are grouped by the subsystem or pathway that their identifiers have in BiGG, VMH, KEGG or MetaCyc, so a group may be only a fragment of its pathway.

- Calcium [cytosol] + H+ [periplasm] → H+ [cytosol] + Calcium [periplasm]. Calcium (Ca+2) transport out via proton antiport (periplasm), encoded by WP_062862331.1.
- H+ [cytosol] + 2 Chloride [periplasm] → 2 Chloride [cytosol] + H+ [periplasm]. Chloride transport out via proton antiport (2:1) (periplasm), no gene assigned.
- ATP [cytosol] + Co2+ [cytosol] + H2O [cytosol] → ADP [cytosol] + H+ [cytosol] + Phosphate [cytosol] + Co2+ [periplasm]. Cobalt (Co+2) ABC transporter (periplasm), encoded by WP_062860420.1 or WP_082819471.1.
- 4 Cu+ + 4 H+ + O2 → 4 Cu2+ + 2 H2O in the periplasm. Cuprous Oxidase (Cu+1) (EC 1.16.3), encoded by WP_062861086.1.
- ATP [cytosol] + Cu2+ [cytosol] + H2O [cytosol] → ADP [cytosol] + H+ [cytosol] + Phosphate [cytosol] + Cu2+ [periplasm]. Copper (Cu+2) ABC transporter (periplasm) (EC 3.6.3.4), encoded by WP_082819471.1.
- Reduced FMN + Methanesulfonate + O2 → Formaldehyde + FMN + H+ + H2O + Sulfite in the cytosol. FMNH2-dependent monooxygenase (methanesulfonate) (EC 1.14.14.5), encoded by WP_052239815.1.
- Butanesulfonate + Reduced FMN + O2 → Butanal + FMN + H+ + H2O + Sulfite in the cytosol. FMNH2-dependent monooxygenase (butanesulfonate) (EC 1.14.14.5), encoded by WP_052239815.1.
- ATP [cytosol] + H2O [cytosol] + Fe2+ [periplasm] → ADP [cytosol] + Fe2+ [cytosol] + H+ [cytosol] + Phosphate [cytosol]. Iron (II) transport via ABC system (periplasm), encoded by WP_062860873.1.
- Fe2+ [periplasm] + H+ [periplasm] → Fe2+ [cytosol] + H+ [cytosol]. Iron (II) transport in via proton symport (periplasm), encoded by WP_082819236.1.
- ATP [cytosol] + H2O [cytosol] + Fe-enterobactin [periplasm] → ADP [cytosol] + Fe-enterobactin [cytosol] + H+ [cytosol] + Phosphate [cytosol]. Fe-enterobactin transport via ABC system (periplasm) (EC 3.6.3.34), encoded by WP_062861481.1 and WP_062861482.1 and WP_062862823.1 and WP_082819477.1.
- FADH2 + 2 Fe-enterobactin → 2 Enterochelin + FAD + 2 Fe2+ + 2 H+ in the cytosol. Fe-enterobactin reduction (Fe(III)-unloading), no gene assigned.
- Enterochelin [periplasm] + H+ [periplasm] → H+ [cytosol] + Enterochelin [extracellular space]. Enterochelin transport (secretion periplasm), encoded by WP_062862955.1.
- 4 Fe2+ + 4 H+ + O2 → 4 Fe3+ + 2 H2O in the periplasm. Ferroxidase (EC 1.16.3.1), encoded by WP_062861086.1.
- ATP [cytosol] + H2O [cytosol] + Hg2+ [cytosol] → ADP [cytosol] + H+ [cytosol] + Phosphate [cytosol] + Hg2+ [periplasm]. Mercury (Hg+2) ABC transporter (periplasm), encoded by WP_082819471.1.
- ATP [cytosol] + H2O [cytosol] + Magnesium [periplasm] → ADP [cytosol] + H+ [cytosol] + Magnesium [cytosol] + Phosphate [cytosol]. Magnesium (Mg+2) ABC transporter (ubtake, periplasm) (EC 3.6.3.2), encoded by WP_039207347.1 or WP_062860997.1.
- Sodium [cytosol] + H+ [periplasm] → H+ [cytosol] + Sodium [periplasm]. Sodium transport out via proton antiport (cytoplasm to periplasm), encoded by WP_062862331.1.
- Ammonium [periplasm] ⇌ Ammonium [cytosol]. Ammonia reversible transport (periplasm), spontaneous (no gene).
- ATP [cytosol] + H2O [cytosol] + Nickel [cytosol] → ADP [cytosol] + H+ [cytosol] + Phosphate [cytosol] + Nickel [periplasm]. Nickle (Ni+2) ABC transporter (periplasm) (EC 3.6.3.24), encoded by WP_082819471.1.
- H+ [periplasm] + Nitrite [periplasm] ⇌ H+ [cytosol] + Nitrite [cytosol]. Nitrite transport in via proton symport, reversible (periplasm), encoded by WP_062861860.1.
- O2 [periplasm] ⇌ O2 [cytosol]. O2 transport via diffusion (periplasm), spontaneous (no gene).
- ATP [cytosol] + H2O [cytosol] + Salmochelin-S4-Fe-III [periplasm] → ADP [cytosol] + H+ [cytosol] + Phosphate [cytosol] + Salmochelin-S4-Fe-III [cytosol]. Salmochelin S4 Fe III transport via ABC system periplasm, encoded by WP_062861481.1 and WP_062861482.1 and WP_062862823.1 and WP_082819477.1.
- FADH2 + 2 Salmochelin-S4-Fe-III → FAD + 2 Fe2+ + 2 H+ + 2 Salmochelin-S4 in the cytosol. Salmochelin S4 Fe III reduction Fe III unloading, no gene assigned.
- H+ [periplasm] + Salmochelin-S4 [periplasm] → H+ [cytosol] + Salmochelin-S4 [extracellular space]. Salmochelin S4 transport secretion periplasm, no gene assigned.
- H+ [periplasm] + Sulfate [periplasm] → H+ [cytosol] + Sulfate [cytosol]. Sulfate transport in via proton symport (periplasm to cytoplasm), no gene assigned.
- ATP [cytosol] + H2O [cytosol] + Zinc [cytosol] → ADP [cytosol] + H+ [cytosol] + Phosphate [cytosol] + Zinc [periplasm]. Zinc (Zn+2) ABC transporter, efflux (periplasm) (EC 3.6.3.5), encoded by WP_082819471.1.
- ATP [cytosol] + Cadmium [cytosol] + H2O [cytosol] → ADP [cytosol] + H+ [cytosol] + Phosphate [cytosol] + Cadmium [periplasm]. Cadmium (Cd+2) ABC transporter (periplasm) (EC 3.6.3.46), encoded by WP_082819471.1.
- Cadmium [periplasm] → Cadmium [cytosol]. Cadmium (+2) transport in via permease (no H+), no gene assigned.
- H+ [periplasm] + Potassium [periplasm] → H+ [cytosol] + Potassium [cytosol]. Potassium transport in via proton symport (periplasm), encoded by WP_039209049.1.
- Potassium [cytosol] + H+ [periplasm] → H+ [cytosol] + Potassium [periplasm]. Potassium transport out via proton antiport (periplasm), encoded by WP_039207403.1 or WP_062862331.1.

Subsystem: Inorganic Ion Transport and Metabolism